D-glucarate degradation in Lentzea jiangxiensis

Class: Carbohydrate acid metabolism. Proteins placed by automatic annotation (unreviewed entries).

Sub-pathway: 2,5-dioxopentanoate from D-glucarate
Step 2 of 2: 5-dehydro-4-deoxyglucarate dehydratase (EC 4.2.1.41). Genes: SAMN05421507_11744 (A0A1H0W4Q5)
  5-dehydro-4-deoxy-D-glucarate + H(+) = 2,5-dioxopentanoate + CO2 + H2O [RHEA:24608]
